One subsystem of EMBL GEMs Stenotrophomonas pictorum JCM 9942, a genome-scale metabolic model of Stenotrophomonas pictorum JCM 9942: 7 reactions and 6 genes.
The model file names no subsystems; reactions are grouped by the subsystem or pathway that their identifiers have in BiGG, VMH, KEGG or MetaCyc, so a group may be only a fragment of its pathway.

1. D-serine dehydrogenase
   NADP+ + D-Serine ⇌ 2-Aminomalonate semialdehyde + H+ + NADPH  (cytosol)
   Genes: WP_054659354.1

2. L-serine dehydrogenase, EC 1.1.1.276
   NADP+ + L-Serine ⇌ 2-Aminomalonate semialdehyde + H+ + NADPH  (cytosol)
   Genes: WP_054659354.1

3. Glycine hydroxymethyltransferase, reversible, EC 2.1.2.1
   L-Serine + 5,6,7,8-Tetrahydrofolate ⇌ Glycine + H2O + 5,10-Methylenetetrahydrofolate  (cytosol)
   Genes: WP_054658778.1

4. Glycine C-acetyltransferase, EC 2.3.1.37
   Acetyl-CoA + Glycine ⇌ L-2-Amino-3-oxobutanoate + CoA  (cytosol)

5. Phosphoglycerate dehydrogenase, EC 1.1.1.95
   3-Phospho-D-glycerate + NAD+ → 3-Phosphohydroxypyruvate + H+ + NADH  (cytosol)
   Genes: WP_054658300.1

6. Phosphoserine transaminase, EC 2.6.1.52
   3-Phosphohydroxypyruvate + L-Glutamate → 2-Oxoglutarate + O-Phospho-L-serine  (cytosol)
   Genes: WP_054658899.1

7. L-serine deaminase, EC 4.3.1.19
   L-Serine → Ammonium + Pyruvate  (cytosol)
   Genes: WP_054658907.1 or WP_054659835.1

Subsystem: Glycine and Serine Metabolism